A KEGG organism pathway
Organism: Nocardioides aquaticus (Prokaryotes > Bacteria > Actinomycetota > Nocardioides)
Genes are placed on KEGG's reference pathway by orthology. The organism may not use every step.

## Reactions
  Perillyl aldehyde => Perillic acid. Perillyl aldehyde + H2O + NAD+ <=> Perillic acid + NADH + H+ (R06366, EC 1.2.1.3). Catalysed by aldehyde dehydrogenase (NAD+): aldA (ENKNEFLB_01215).
  Limonene-1,2-epoxide => Limonene-1,2-diol. Limonene-1,2-epoxide + H2O <=> Limonene-1,2-diol (R05784, EC 3.3.2.8). Catalysed by limonene-1,2-epoxide hydrolase: ephG (ENKNEFLB_04416).
  (4S)-Limonene-1,2-epoxide => (1R,2R,4S)-Limonene-1,2-diol. (4S)-Limonene-1,2-epoxide + H2O <=> (1R,2R,4S)-Limonene-1,2-diol (R09387, EC 3.3.2.8). Catalysed by limonene-1,2-epoxide hydrolase: ephG.

Name of this pathway: Limonene and pinene degradation - Nocardioides aquaticus
KEGG pathway naqu00903
Class: Metabolism > Metabolism of terpenoids and polyketides
